Organism: Streptomyces ficellus. Proteins placed by automatic annotation (unreviewed entries).

Member: D-alanine--D-alanine ligase (EC 6.3.2.4). Genes: ddl (EIZ62_08580, A0A6I6F6A4)
  2 D-alanine + ATP = D-alanyl-D-alanine + ADP + phosphate + H(+) [RHEA:11224]
Member: UDP-N-acetylmuramate dehydrogenase (EC 1.3.1.98). Genes: murB (EIZ62_13180, A0A6I6FGC4)
  UDP-N-acetyl-alpha-D-muramate + NADP(+) = UDP-N-acetyl-3-O-(1-carboxyvinyl)-alpha-D-glucosamine + NADPH + H(+) [RHEA:12248]
Member: UDP-N-acetylmuramoyl-L-alanine--D-glutamate ligase (EC 6.3.2.9). Genes: murD (EIZ62_24695, A0A6I6FDE9)
  UDP-N-acetyl-alpha-D-muramoyl-L-alanine + D-glutamate + ATP = UDP-N-acetyl-alpha-D-muramoyl-L-alanyl-D-glutamate + ADP + phosphate + H(+) [RHEA:16429]
Member: UDP-N-acetylglucosamine 1-carboxyvinyltransferase (EC 2.5.1.7). Genes: murA (EIZ62_20640, A0A6I6FRQ6)
  phosphoenolpyruvate + UDP-N-acetyl-alpha-D-glucosamine = UDP-N-acetyl-3-O-(1-carboxyvinyl)-alpha-D-glucosamine + phosphate [RHEA:18681]
Member: UDP-N-acetylmuramate--L-alanine ligase (EC 6.3.2.8). Genes: murC (EIZ62_06570, A0A6I6F1X1)
  UDP-N-acetyl-alpha-D-muramate + L-alanine + ATP = UDP-N-acetyl-alpha-D-muramoyl-L-alanine + ADP + phosphate + H(+) [RHEA:23372]
Member: UDP-N-acetylmuramoyl-L-alanyl-D-glutamate--2,6-diaminopimelate ligase (EC 6.3.2.13). Genes: murE (EIZ62_24680, A0A6I6FTF7)
  UDP-N-acetyl-alpha-D-muramoyl-L-alanyl-D-glutamate + meso-2,6-diaminopimelate + ATP = UDP-N-acetyl-alpha-D-muramoyl-L-alanyl-gamma-D-glutamyl-meso-2,6-diaminopimelate + ADP + phosphate + H(+) [RHEA:23676]
Member: UDP-N-acetylmuramoyl-tripeptide--D-alanyl-D-alanine ligase (EC 6.3.2.10). Genes: murF (EIZ62_24685, A0A6I6FP28)
  D-alanyl-D-alanine + UDP-N-acetyl-alpha-D-muramoyl-L-alanyl-gamma-D-glutamyl-meso-2,6-diaminopimelate + ATP = UDP-N-acetyl-alpha-D-muramoyl-L-alanyl-gamma-D-glutamyl-meso-2,6-diaminopimeloyl-D-alanyl-D-alanine + ADP + phosphate + H(+) [RHEA:28374]
Member: phospho-N-acetylmuramoyl-pentapeptide-transferase (EC 2.7.8.13). Genes: mraY (EIZ62_24690, A0A6I6FBI0)
  UDP-N-acetyl-alpha-D-muramoyl-L-alanyl-gamma-D-glutamyl-meso-2,6-diaminopimeloyl-D-alanyl-D-alanine + di-trans,octa-cis-undecaprenyl phosphate = di-trans,octa-cis-undecaprenyl diphospho-N-acetyl-alpha-D-muramoyl-L-alanyl-D-glutamyl-meso-2,6-diaminopimeloyl-D-alanyl-D-alanine + UMP [RHEA:28386]
Member: undecaprenyldiphospho-muramoylpentapeptide beta-N-acetylglucosaminyltransferase (EC 2.4.1.227). Genes: murG (EIZ62_24705, A0A6I6FAQ7), murG (EIZ62_09425, A0A6I6FC20)
  di-trans,octa-cis-undecaprenyl diphospho-N-acetyl-alpha-D-muramoyl-L-alanyl-D-glutamyl-meso-2,6-diaminopimeloyl-D-alanyl-D-alanine + UDP-N-acetyl-alpha-D-glucosamine = di-trans,octa-cis-undecaprenyl diphospho-[N-acetyl-alpha-D-glucosaminyl-(1->4)]-N-acetyl-alpha-D-muramoyl-L-alanyl-D-glutamyl-meso-2,6-diaminopimeloyl-D-alanyl-D-alanine + UDP + H(+) [RHEA:31227]
Member: lipid II isoglutaminyl synthase (glutamine-hydrolyzing) (EC 6.3.5.13); glutaminase (EC 3.5.1.2). Genes: gatD (EIZ62_28950, A0A6I6FVR6)
  beta-D-GlcNAc-(1->4)-Mur2Ac(oyl-L-Ala-gamma-D-Glu-L-Lys-D-Ala-D-Ala)-di-trans,octa-cis-undecaprenyl diphosphate + L-glutamine + ATP + H2O = beta-D-GlcNAc-(1->4)-Mur2Ac(oyl-L-Ala-D-isoglutaminyl-L-Lys-D-Ala-D-Ala)-di-trans,octa-cis-undecaprenyl diphosphate + L-glutamate + ADP + phosphate + H(+) [RHEA:57928]
  L-glutamine + H2O = L-glutamate + NH4(+) [RHEA:15889]
Member: lipid II isoglutaminyl synthase (glutamine-hydrolyzing) (EC 6.3.5.13). Genes: murT (EIZ62_28955, A0A6I6FK67)
  beta-D-GlcNAc-(1->4)-Mur2Ac(oyl-L-Ala-gamma-D-Glu-L-Lys-D-Ala-D-Ala)-di-trans,octa-cis-undecaprenyl diphosphate + L-glutamine + ATP + H2O = beta-D-GlcNAc-(1->4)-Mur2Ac(oyl-L-Ala-D-isoglutaminyl-L-Lys-D-Ala-D-Ala)-di-trans,octa-cis-undecaprenyl diphosphate + L-glutamate + ADP + phosphate + H(+) [RHEA:57928]
  beta-D-GlcNAc-(1->4)-Mur2Ac(oyl-L-Ala-gamma-D-O-P-Glu-L-Lys-D-Ala-D-Ala)-di-trans,octa-cis-undecaprenyl diphosphate + NH4(+) = beta-D-GlcNAc-(1->4)-Mur2Ac(oyl-L-Ala-D-isoglutaminyl-L-Lys-D-Ala-D-Ala)-di-trans,octa-cis-undecaprenyl diphosphate + phosphate + H(+) [RHEA:57932]
  beta-D-GlcNAc-(1->4)-Mur2Ac(oyl-L-Ala-gamma-D-Glu-L-Lys-D-Ala-D-Ala)-di-trans,octa-cis-undecaprenyl diphosphate + ATP = beta-D-GlcNAc-(1->4)-Mur2Ac(oyl-L-Ala-gamma-D-O-P-Glu-L-Lys-D-Ala-D-Ala)-di-trans,octa-cis-undecaprenyl diphosphate + ADP [RHEA:59488]
Other members. Genes: EIZ62_05660 (A0A6I6F4S8), EIZ62_24340 (A0A6I6FBB4), EIZ62_09200 (A0A6I6FBY4), EIZ62_11865 (A0A6I6FD24), EIZ62_12175 (A0A6I6FJH5), EIZ62_09195 (A0A6I6FPI8), EIZ62_12070 (A0A6I6FQ41)

Pathway: peptidoglycan biosynthesis (cell wall biogenesis) in Streptomyces ficellus.
